UDP-alpha-D-glucuronate biosynthesis in Liquorilactobacillus satsumensis DSM 16230 = JCM 12392

Class: Nucleotide-sugar biosynthesis. Proteins placed by automatic annotation (unreviewed entries).

Sub-pathway: UDP-alpha-D-glucuronate from UDP-alpha-D-glucose
Step 1 of 1: UDP-glucose 6-dehydrogenase (EC 1.1.1.22). Genes: FD50_GL000794 (A0A0R1UYU4)
  UDP-alpha-D-glucose + 2 NAD(+) + H2O = UDP-alpha-D-glucuronate + 2 NADH + 3 H(+) [RHEA:23596]
